One subsystem of Rat-GEM, a genome-scale metabolic model of Rattus norvegicus, version 2.1.0: 18 reactions and 13 genes.

- FAD + linoleoyl-CoA => FADH2 + trans,cis,cis-2,9,12-octadecatrienoyl-CoA in the mitochondria. medium-chain acyl-CoA dehydrogenase (linoleoyl-CoA) (EC 1.3.8.7, 1.3.8.8, 1.3.8.9, 1.3.99.-), encoded by Acadvl or Acadl or Acadm or Acad9. PMID 8973539, 10407780, 11356167. Harpers illustrated Biochemistry (2009) 28th edition page 242, ISBN:9781282335806
- H2O + trans,cis,cis-2,9,12-octadecatrienoyl-CoA => (3S)-3-hydroxylinoleoyl-CoA in the mitochondria. hydroxyacyl-CoA dehydrogenase trifunctional multienzyme complex (EC 4.2.1.17), encoded by Hadha. PMID 9920399, 10407780, 7923814, 9568246. Harpers illustrated Biochemistry (2009) 28th edition page 242, ISBN:9781282335806
- (3S)-3-hydroxylinoleoyl-CoA + NAD+ => 3-oxolinoleoyl-CoA + H+ + NADH in the mitochondria. 3-hydroxyacyl-CoA dehydrogenase ((3S)-3-hydroxylinoleoyl-CoA) (EC 1.1.1.35, 1.1.1.211), encoded by Hsd17b10 and Hadha and Hadh. PMID 7846063. Harpers illustrated Biochemistry (2009) 28th edition page 242, ISBN:9781282335806
- 3-oxolinoleoyl-CoA + CoA => acetyl-CoA + cis,cis-palmito-7,10-dienoyl-CoA in the mitochondria. acetyl-CoA C-acyltransferase (3-oxolinoleoyl-CoA) (EC 2.3.1.16, 1.1.1.211), encoded by Hadha and Hadhb and Acaa2. PMID 10407780, 9920399, 7923814, 9568246. Harpers illustrated Biochemistry (2009) 28th edition page 242, ISBN:9781282335806
- cis,cis-palmito-7,10-dienoyl-CoA + FAD => FADH2 + trans,cis,cis-2,7,10-hexadecatrienoyl-CoA in the mitochondria. medium-chain acyl-CoA dehydrogenase (cis,cis-palmito-7,10-dienoyl-CoA) (EC 1.3.8.7, 1.3.8.8, 1.3.8.9, 1.3.99.-), encoded by Acadvl or Acadl or Acadm or Acad9. PMID 8973539, 10407780, 11356167.
- H2O + trans,cis,cis-2,7,10-hexadecatrienoyl-CoA => (3S)-3-hydroxy-cis,cis-palmito-7,10-dienoyl-CoA in the mitochondria. hydroxyacyl-CoA dehydrogenase trifunctional multienzyme complex (EC 4.2.1.17), encoded by Hadha. PMID 9920399, 9568246, 7923814, 10407780, 7775433.
- (3S)-3-hydroxy-cis,cis-palmito-7,10-dienoyl-CoA + NAD+ => 3-oxo-cis,cis-7,10-hexadecadienoyl-CoA + H+ + NADH in the mitochondria. 3-hydroxyacyl-CoA dehydrogenase (EC 1.1.1.35, 1.1.1.211), encoded by Hsd17b10 and Hadha and Hadh. PMID 10407780, 7775433.
- 3-oxo-cis,cis-7,10-hexadecadienoyl-CoA + CoA => acetyl-CoA + (5Z,8Z)-tetradecadienoyl-CoA in the mitochondria. acetyl-CoA C-acyltransferase (3-oxo-cis,cis-7,10-hexadecadienoyl-CoA) (EC 2.3.1.16, 1.1.1.211), encoded by Hadha and Hadhb and Acaa2. PMID 10407780, 9568246, 7923814, 9920399, 7775433.
- (5Z,8Z)-tetradecadienoyl-CoA + FAD => FADH2 + trans-2-cis,cis-5,8-tetradecatrienoyl-CoA in the mitochondria. medium-chain acyl-CoA dehydrogenase (cis,cis-myristo-5,8-dienoyl-CoA) (EC 1.3.8.7, 1.3.8.8, 1.3.8.9, 1.3.99.-), encoded by Acadvl or Acadl or Acadm or Acad9. PMID 8973539, 10407780, 11356167.
- H2O + trans-2-cis,cis-5,8-tetradecatrienoyl-CoA => 3(S)-hydroxy-(5Z,8Z)-tetradecadienoyl-CoA in the mitochondria. hydroxyacyl-CoA dehydrogenase trifunctional multienzyme complex (EC 4.2.1.17), encoded by Hadha.
- 3(S)-hydroxy-(5Z,8Z)-tetradecadienoyl-CoA + NAD+ => 3-oxo-cis,cis-5,8-tetradecadienoyl-CoA + H+ + NADH in the mitochondria. 3-hydroxyacyl-CoA dehydrogenase (3(S)-hydroxy-(5Z,8Z)-tetradecadienoyl-CoA) (EC 1.1.1.35, 1.1.1.211), encoded by Hsd17b10 and Hadha and Hadh.
- 3-oxo-cis,cis-5,8-tetradecadienoyl-CoA + CoA => acetyl-CoA + cis,cis-3,6-dodecadienoyl-CoA in the mitochondria. acetyl-CoA C-acyltransferase (3-oxo-cis,cis-5,8-tetradecadienoyl-CoA) (EC 2.3.1.16, 1.1.1.211), encoded by Hadha and Hadhb and Acaa2.
- cis,cis-3,6-dodecadienoyl-CoA => trans,cis-lauro-2,6-dienoyl-CoA in the mitochondria. cis,cis-3,6-Dodecadienoyl-CoA delta3-cis-delta2-trans-isomerase (EC 5.3.3.8, 5.3.3.-), encoded by Ech1 or Eci1 or Eci2. PMID 10407780.
- H2O + trans,cis-lauro-2,6-dienoyl-CoA => (3S)-3-hydroxydodec-cis-6-enoyl-CoA in the mitochondria. enoyl-CoA hydratase (trans,cis-lauro-2,6-dienoyl-CoA) (EC 4.2.1.17), encoded by Hadha or Echs1. PMID 9920399, 10407780, 7923814, 9568246.
- (3S)-3-hydroxydodec-cis-6-enoyl-CoA + NAD+ => 3-oxolaur-6-cis-enoyl-CoA + H+ + NADH in the mitochondria. 3-hydroxyacyl-CoA dehydrogenase ((3S)-3-hydroxydodec-cis-6-enoyl-CoA) (EC 1.1.1.35, 1.1.1.211), encoded by Hsd17b10 and Hadha and Hadh.
- 3-oxolaur-6-cis-enoyl-CoA + CoA => 4-cis-decenoyl-CoA + acetyl-CoA in the mitochondria. acetyl-CoA C-acyltransferase (3-oxolaur-6-cis-enoyl-CoA) (EC 2.3.1.16, 1.1.1.211), encoded by Hadha and Hadhb and Acaa2. PMID 7923814, 9920399, 10407780, 9568246.
- 4-cis-decenoyl-CoA + FAD => FADH2 + 2-trans-4-cis-decadienoyl-CoA in the mitochondria. medium-chain acyl-CoA dehydrogenase (4-cis-decenoyl-CoA) (EC 1.3.8.7, 1.3.8.8, 1.3.8.9, 1.3.99.-), encoded by Acadvl or Acadl or Acadm or Acad9. PMID 8973539, 10407780, 11356167.
- (2E)-decenoyl-CoA <=> trans-3-decenoyl-CoA in the mitochondria. Delta(3)-Delta(2)-enoyl-CoA isomerase ((2E)-decenoyl-CoA) (EC 5.3.3.8), encoded by Eci1 or Eci2. PMID 11356164, 7775433.

Genes: Acadvl, Acadl, Acadm, Acad9, Hadha, Hsd17b10, Hadh, Hadhb, Acaa2, Ech1, Eci1, Eci2, Echs1

Subsystem: Beta oxidation of di-unsaturated fatty acids (n-6) (mitochondrial)